2838947.3 (emmamglass/ProbioticsAndWomensHealth): Metabolism of xenobiotics by cytochrome P450
Organism: Enterobacter quasimori
20 reactions and 23 genes.
The model file names no subsystems; reactions are grouped by the subsystem or pathway that their identifiers have in BiGG, VMH, KEGG or MetaCyc, so a group may be only a fragment of its pathway.
Gene identifiers with a prefix, such as mrm:A7982_02346, appear to be sequence matches in KEGG and can belong to other species.

1. glutathione-S-transferase, EC 2.5.1.18
   GSH + 2,3-Epoxyaflatoxin B1 <-> Aflatoxin B1exo-8,9-epoxide-GSH  (cytosol)
   Genes: mrm:A7982_02346 or ecln:ECNIH4_07080 or sjp:SJA_C1-19860 or rei:IE4771_CH02449 or enc:ECL_00322 or ecli:ECNIH5_09440 or hsi:BOX17_13615 or thi:THI_2919 or eau:DI57_11700 or calh:IJ00_09070 or zpa:C3497_00910 or ccup:BKK81_23820 or noh:G5V57_32405 or ecls:LI67_011160

2. 1,1-Dichloroethylene-Epoxide:Glutathione S-(Chloroepoxyethyl)Transferase [2-(S-Glutathionyl)Acetyl-Chloride-Forming], EC 2.5.1.18
   2,2-Dichlorooxirane + GSH <-> 2-(S-Glutathionyl)acetyl chloride + Cl- + H+  (cytosol)
   Genes: mrm:A7982_02346 or ecln:ECNIH4_07080 or sjp:SJA_C1-19860 or rei:IE4771_CH02449 or enc:ECL_00322 or ecli:ECNIH5_09440 or hsi:BOX17_13615 or thi:THI_2919 or eau:DI57_11700 or calh:IJ00_09070 or zpa:C3497_00910 or ccup:BKK81_23820 or noh:G5V57_32405 or ecls:LI67_011160

3. Trichloroethene:Glutathione S-(1,2-Dichlorovinyl)Transferase, EC 2.5.1.18
   TCE + GSH <-> DCVG + H+ + Cl-  (cytosol)
   Genes: mrm:A7982_02346 or ecln:ECNIH4_07080 or sjp:SJA_C1-19860 or rei:IE4771_CH02449 or enc:ECL_00322 or ecli:ECNIH5_09440 or hsi:BOX17_13615 or thi:THI_2919 or eau:DI57_11700 or calh:IJ00_09070 or zpa:C3497_00910 or ccup:BKK81_23820 or noh:G5V57_32405 or ecls:LI67_011160

4. 2-(S-Glutathionyl)Acetyl-Chloride:Glutathione 2-(S-Glutathionyl)Acetyltransferase, EC 2.5.1.18
   GSH + 2-(S-Glutathionyl)acetyl chloride <-> 2-(S-Glutathionyl)acetyl glutathione + H+ + Cl-  (cytosol)
   Genes: mrm:A7982_02346 or ecln:ECNIH4_07080 or sjp:SJA_C1-19860 or rei:IE4771_CH02449 or enc:ECL_00322 or ecli:ECNIH5_09440 or hsi:BOX17_13615 or thi:THI_2919 or eau:DI57_11700 or calh:IJ00_09070 or zpa:C3497_00910 or ccup:BKK81_23820 or noh:G5V57_32405 or ecls:LI67_011160

5. Chloroacetyl-Chloride:Glutathione S-Chloroacetyltransferase, EC 2.5.1.18
   Chloroacetyl chloride + GSH <-> S-(2-Chloroacetyl)glutathione + H+ + Cl-  (cytosol)
   Genes: mrm:A7982_02346 or ecln:ECNIH4_07080 or sjp:SJA_C1-19860 or rei:IE4771_CH02449 or enc:ECL_00322 or ecli:ECNIH5_09440 or hsi:BOX17_13615 or thi:THI_2919 or eau:DI57_11700 or calh:IJ00_09070 or zpa:C3497_00910 or ccup:BKK81_23820 or noh:G5V57_32405 or ecls:LI67_011160

6. 1-Nitro-5-Hydroxy-6-Glutathionyl-5,6-Dihydronaphthalene Glutathione-Lyase (Epoxide-Forming), EC 2.5.1.18
   1-Nitronaphthalene-5,6-oxide + GSH <-> 1-Nitro-5-hydroxy-6-glutathionyl-5,6-dihydronaphthalene  (cytosol)
   Genes: mrm:A7982_02346 or ecln:ECNIH4_07080 or sjp:SJA_C1-19860 or rei:IE4771_CH02449 or enc:ECL_00322 or ecli:ECNIH5_09440 or hsi:BOX17_13615 or thi:THI_2919 or eau:DI57_11700 or calh:IJ00_09070 or zpa:C3497_00910 or ccup:BKK81_23820 or noh:G5V57_32405 or ecls:LI67_011160

7. 1-Nitro-7-Hydroxy-8-Glutathionyl-7,8-Dihydronaphthalene Glutathione-Lyase (Epoxide-Forming), EC 2.5.1.18
   1-Nitronaphthalene-7,8-oxide + GSH <-> 1-Nitro-7-hydroxy-8-glutathionyl-7,8-dihydronaphthalene  (cytosol)
   Genes: mrm:A7982_02346 or ecln:ECNIH4_07080 or sjp:SJA_C1-19860 or rei:IE4771_CH02449 or enc:ECL_00322 or ecli:ECNIH5_09440 or hsi:BOX17_13615 or thi:THI_2919 or eau:DI57_11700 or calh:IJ00_09070 or zpa:C3497_00910 or ccup:BKK81_23820 or noh:G5V57_32405 or ecls:LI67_011160

8. 2,3-Dihydro-2-S-Glutathionyl-3-Hydroxy Bromobenzene Glutathione-Lyase (Epoxide-Forming), EC 2.5.1.18
   Bromobenzene-2,3-oxide + GSH <-> 2,3-Dihydro-2-S-glutathionyl-3-hydroxy bromobenzene  (cytosol)
   Genes: mrm:A7982_02346 or ecln:ECNIH4_07080 or sjp:SJA_C1-19860 or rei:IE4771_CH02449 or enc:ECL_00322 or ecli:ECNIH5_09440 or hsi:BOX17_13615 or thi:THI_2919 or eau:DI57_11700 or calh:IJ00_09070 or zpa:C3497_00910 or ccup:BKK81_23820 or noh:G5V57_32405 or ecls:LI67_011160

9. 7,8-dihydro-7-hydroxy-8-S-glutathionyl-benzo[a]pyrene hydrolase, EC 2.5.1.18
   Benzo[a]pyrene-cis-7,8-dihydrodiol + GSH <-> 7,8-Dihydro-7-hydroxy-8-S-glutathionyl-benzo[a]pyrene + H2O  (cytosol)
   Genes: mrm:A7982_02346 or ecln:ECNIH4_07080 or sjp:SJA_C1-19860 or rei:IE4771_CH02449 or enc:ECL_00322 or ecli:ECNIH5_09440 or hsi:BOX17_13615 or thi:THI_2919 or eau:DI57_11700 or calh:IJ00_09070 or zpa:C3497_00910 or ccup:BKK81_23820 or noh:G5V57_32405 or ecls:LI67_011160

10. (1S)-Hydroxy-(2S)-Glutathionyl-1,2-Dihydronaphthalene Glutathione-Lyase (Epoxide-Forming), EC 2.5.1.18
   (1S,2R)-Naphthalene epoxide + GSH <-> (1S)-Hydroxy-(2S)-glutathionyl-1,2-dihydronaphthalene  (cytosol)
   Genes: mrm:A7982_02346 or ecln:ECNIH4_07080 or sjp:SJA_C1-19860 or rei:IE4771_CH02449 or enc:ECL_00322 or ecli:ECNIH5_09440 or hsi:BOX17_13615 or thi:THI_2919 or eau:DI57_11700 or calh:IJ00_09070 or zpa:C3497_00910 or ccup:BKK81_23820 or noh:G5V57_32405 or ecls:LI67_011160

11. S-(2,2-Dichloro-1-Hydroxy)Ethyl-Glutathione 2,2-Dichloroacetaldehyde-Lyase (Glutathione-Forming), EC 2.5.1.18
   2,2-Dichloroacetaldehyde + GSH <-> S-(2,2-Dichloro-1-hydroxy)ethyl glutathione  (cytosol)
   Genes: mrm:A7982_02346 or ecln:ECNIH4_07080 or sjp:SJA_C1-19860 or rei:IE4771_CH02449 or enc:ECL_00322 or ecli:ECNIH5_09440 or hsi:BOX17_13615 or thi:THI_2919 or eau:DI57_11700 or calh:IJ00_09070 or zpa:C3497_00910 or ccup:BKK81_23820 or noh:G5V57_32405 or ecls:LI67_011160

12. 4,5-Dihydro-4-Hydroxy-5-S-Glutathionyl-Benzo[A]Pyrene Glutathione-Lyase (Epoxide-Forming), EC 2.5.1.18
   Benzo[a]pyrene-4,5-oxide + GSH <-> 4,5-Dihydro-4-hydroxy-5-S-glutathionyl-benzo[a]pyrene  (cytosol)
   Genes: mrm:A7982_02346 or ecln:ECNIH4_07080 or sjp:SJA_C1-19860 or rei:IE4771_CH02449 or enc:ECL_00322 or ecli:ECNIH5_09440 or hsi:BOX17_13615 or thi:THI_2919 or eau:DI57_11700 or calh:IJ00_09070 or zpa:C3497_00910 or ccup:BKK81_23820 or noh:G5V57_32405 or ecls:LI67_011160

13. 2-Bromoacetaldehyde:Glutathione S-(Formylmethyl)Transferase, EC 2.5.1.18
   2-Bromoacetaldehyde + GSH <-> HBr + S-(Formylmethyl)glutathione + H+  (cytosol)
   Genes: mrm:A7982_02346 or ecln:ECNIH4_07080 or sjp:SJA_C1-19860 or rei:IE4771_CH02449 or enc:ECL_00322 or ecli:ECNIH5_09440 or hsi:BOX17_13615 or thi:THI_2919 or eau:DI57_11700 or calh:IJ00_09070 or zpa:C3497_00910 or ccup:BKK81_23820 or noh:G5V57_32405 or ecls:LI67_011160

14. 1,2-Dibromoethane:Glutathione Ethylenetransferase, EC 2.5.1.18
   1,2-Dibromoethane + GSH <-> Glutathione episulfonium ion + H+ + 2 HBr  (cytosol)
   Genes: mrm:A7982_02346 or ecln:ECNIH4_07080 or sjp:SJA_C1-19860 or rei:IE4771_CH02449 or enc:ECL_00322 or ecli:ECNIH5_09440 or hsi:BOX17_13615 or thi:THI_2919 or eau:DI57_11700 or calh:IJ00_09070 or zpa:C3497_00910 or ccup:BKK81_23820 or noh:G5V57_32405 or ecls:LI67_011160

15. (1R)-Glutathionyl-(2R)-Hydroxy-1,2-Dihydronaphthalene Glutathione-Lyase (Epoxide-Forming), EC 2.5.1.18
   GSH + (1S,2R)-Naphthalene epoxide <-> (1R)-Glutathionyl-(2R)-hydroxy-1,2-dihydronaphthalene  (cytosol)
   Genes: mrm:A7982_02346 or ecln:ECNIH4_07080 or sjp:SJA_C1-19860 or rei:IE4771_CH02449 or enc:ECL_00322 or ecli:ECNIH5_09440 or hsi:BOX17_13615 or thi:THI_2919 or eau:DI57_11700 or calh:IJ00_09070 or zpa:C3497_00910 or ccup:BKK81_23820 or noh:G5V57_32405 or ecls:LI67_011160

16. 3,4-Dihydro-3-Hydroxy-4-S-Glutathionyl Bromobenzene Glutathione-Lyase (Epoxide-Forming), EC 2.5.1.18
   Bromobenzene-3,4-oxide + GSH <-> 3,4-Dihydro-3-hydroxy-4-S-glutathionyl bromobenzene  (cytosol)
   Genes: mrm:A7982_02346 or ecln:ECNIH4_07080 or sjp:SJA_C1-19860 or rei:IE4771_CH02449 or enc:ECL_00322 or ecli:ECNIH5_09440 or hsi:BOX17_13615 or thi:THI_2919 or eau:DI57_11700 or calh:IJ00_09070 or zpa:C3497_00910 or ccup:BKK81_23820 or noh:G5V57_32405 or ecls:LI67_011160

17. 1-Nitro-5-Glutathionyl-6-Hydroxy-5,6-Dihydronaphthalene Glutathione-Lyase (Epoxide-Forming), EC 2.5.1.18
   GSH + 1-Nitronaphthalene-5,6-oxide <-> 1-Nitro-5-glutathionyl-6-hydroxy-5,6-dihydronaphthalene  (cytosol)
   Genes: mrm:A7982_02346 or ecln:ECNIH4_07080 or sjp:SJA_C1-19860 or rei:IE4771_CH02449 or enc:ECL_00322 or ecli:ECNIH5_09440 or hsi:BOX17_13615 or thi:THI_2919 or eau:DI57_11700 or calh:IJ00_09070 or zpa:C3497_00910 or ccup:BKK81_23820 or noh:G5V57_32405 or ecls:LI67_011160

18. (1R)-Hydroxy-(2R)-Glutathionyl-1,2-Dihydronaphthalene Glutathione-Lyase (Epoxide-Forming), EC 2.5.1.18
   (1R,2S)-Naphthalene epoxide + GSH <-> (1R)-Hydroxy-(2R)-glutathionyl-1,2-dihydronaphthalene  (cytosol)
   Genes: mrm:A7982_02346 or ecln:ECNIH4_07080 or sjp:SJA_C1-19860 or rei:IE4771_CH02449 or enc:ECL_00322 or ecli:ECNIH5_09440 or hsi:BOX17_13615 or thi:THI_2919 or eau:DI57_11700 or calh:IJ00_09070 or zpa:C3497_00910 or ccup:BKK81_23820 or noh:G5V57_32405 or ecls:LI67_011160

19. 1-Nitro-7-Glutathionyl-8-Hydroxy-7,8-Dihydronaphthalene Glutathione-Lyase (Epoxide-Forming), EC 2.5.1.18
   GSH + 1-Nitronaphthalene-7,8-oxide <-> 1-Nitro-7-glutathionyl-8-hydroxy-7,8-dihydronaphthalene  (cytosol)
   Genes: mrm:A7982_02346 or ecln:ECNIH4_07080 or sjp:SJA_C1-19860 or rei:IE4771_CH02449 or enc:ECL_00322 or ecli:ECNIH5_09440 or hsi:BOX17_13615 or thi:THI_2919 or eau:DI57_11700 or calh:IJ00_09070 or zpa:C3497_00910 or ccup:BKK81_23820 or noh:G5V57_32405 or ecls:LI67_011160

20. Trichloroethanol:NAD+ oxidoreductase, EC 1.1.1.1
   Chloral hydrate + NADH + H+ <-> Trichloroethanol + H2O + NAD  (cytosol)
   Genes: ecln:ECNIH4_12025 or hya:HY04AAS1_1631 or enx:NI40_011590 or acac:EYQ97_13520 or bpt:Bpet3517 or reh:H16_B1699 or reh:H16_B0517 or ecli:ECNIH5_21630 or trb:HB776_05105

Genes: mrm:A7982_02346, ecln:ECNIH4_07080, sjp:SJA_C1-19860, rei:IE4771_CH02449, enc:ECL_00322, ecli:ECNIH5_09440, hsi:BOX17_13615, thi:THI_2919, eau:DI57_11700, calh:IJ00_09070, zpa:C3497_00910, ccup:BKK81_23820, noh:G5V57_32405, ecls:LI67_011160, ecln:ECNIH4_12025, hya:HY04AAS1_1631, enx:NI40_011590, acac:EYQ97_13520, bpt:Bpet3517, reh:H16_B1699, reh:H16_B0517, ecli:ECNIH5_21630, trb:HB776_05105